MapMan bin: RNA processing > organelle machinery
Species: Dioscorea dumetorum
Database: MapMan bin assignment (PLAZA 5.0)
Identifier: 16.11
Parent bin: RNA processing
Child terms with annotated genes: RNA processing > organelle machinery > ribonuclease activities (21); RNA processing > organelle machinery > plastidial mRNA stabilisation (9); RNA processing > organelle machinery > RNA modification (138); RNA processing > organelle machinery > pre-mRNA splicing (48); RNA processing > organelle machinery > post-transcriptional gene expression regulation (20)

RNA processing > organelle machinery > ribonuclease activities (21):
- DDU775G0133
- DDU815G0031
- DDU521G0326
- DDU272G0036
- DDU852G0001
- DDU743G0111
- DDU512G0082
- DDU879G0031
- DDU314G0492
- DDU323G0054
- DDU556G0643
- DDU613G0303
- DDU272G0563
- DDU526G0169
- DDU693G0705
- DDU879G0529
- DDU353G0003
- DDU161G0011
- DDU323G0056
- DDU852G0011
- DDU556G0058

RNA processing > organelle machinery > plastidial mRNA stabilisation (9):
- DDU344G0006
- DDU359G0036
- DDU712G0002
- DDU384G0003
- DDU613G0107
- DDU693G0315
- DDU879G0462
- DDU556G0935
- DDU049G0275

RNA processing > organelle machinery > RNA modification (138):
- DDU004G0007
- DDU032G0017
- DDU033G0024
- DDU049G0066
- DDU049G0241
- DDU049G0454
- DDU049G0551
- DDU052G0011
- DDU059G0257
- DDU102G0006
- DDU114G0005
- DDU152G0002
- DDU152G0010
- DDU152G0040
- DDU157G0005
- DDU170G0012
- DDU185G0017
- DDU204G0004
- DDU206G0004
- DDU220G0011
- DDU243G0017
- DDU248G0020
- DDU253G0004
- DDU256G0116
- DDU256G0202
- DDU256G0546
- DDU270G0017
- DDU272G0517
- DDU272G0577
- DDU273G0049
- DDU273G0208
- DDU273G0212
- DDU274G0058
- DDU274G0153
- DDU274G0403
- DDU274G0666
- DDU299G0001
- DDU308G0046
- DDU314G0005
- DDU314G0367
- DDU314G0372
- DDU329G0021
- DDU329G0022
- DDU334G0007
- DDU337G0002
- DDU344G0025
- DDU386G0014
- DDU389G0082
- DDU394G0035
- DDU403G0008
- DDU403G0023
- DDU407G0344
- DDU407G0518
- DDU412G0005
- DDU413G0016
- DDU430G0030
- DDU440G0032
- DDU466G0009
- DDU469G0395
- DDU469G0403
- DDU473G0256
- DDU475G0002
- DDU477G0293
- DDU500G0021
- DDU500G0235
- DDU506G0096
- DDU509G0002
- DDU509G0228
- DDU509G0255
- DDU509G0280
- DDU512G0218
- DDU512G0242
- DDU521G0218
- DDU521G0313
- DDU521G0342
- DDU521G0457
- DDU524G0299
- DDU524G0449
- DDU526G0145
- DDU539G0022
- DDU550G0434
- DDU550G0797
- DDU550G0941
- DDU556G0134
- DDU556G0645
- DDU556G0674
- DDU556G0993
- DDU556G1125
- DDU556G1163
- DDU556G1219
- DDU565G0158
- DDU582G0015
- DDU600G0002
- DDU601G0004
- DDU606G0081
- DDU606G0082
- DDU609G0003
- DDU611G0014
- DDU612G0001
- DDU613G0331
- DDU613G0556
- DDU613G0741
- DDU615G0024
- DDU624G0021
- DDU630G0013
- DDU637G0085
- DDU655G0020
- DDU657G0014
- DDU662G0018
- DDU681G0212
- DDU681G0247
- DDU689G0240
- DDU693G0183
- DDU693G0414
- DDU693G0443
- DDU727G0010
- DDU739G0102
- DDU739G0577
- DDU743G0146
- DDU775G0041
- DDU800G0020
- DDU801G0092
- DDU801G0130
- DDU801G0266
- DDU801G0322
- DDU801G0457
- DDU822G0011
- DDU827G0016
- DDU850G0008
- DDU857G0024
- DDU866G0044
- DDU879G0099
- DDU879G0451
- DDU879G0453
- DDU888G0016
- DDU888G0051
- DDU890G0010
- DDU904G0005

RNA processing > organelle machinery > pre-mRNA splicing (48):
DDU844G0006 DDU691G0004 DDU801G0117 DDU780G0011 DDU908G0011 DDU500G0343 DDU618G0007 DDU430G0184 DDU556G0637 DDU252G0001 DDU565G0178 DDU637G0134 DDU613G0433 DDU693G0173 DDU582G0008 DDU506G0149 DDU394G0016 DDU775G0067 DDU643G0048 DDU521G0339 DDU211G0025 DDU556G0879 DDU531G0009 DDU550G0310 DDU613G0290
DDU049G0165 DDU375G0012 DDU274G0103 DDU500G0304 DDU314G0447 DDU844G0016 DDU500G0336 DDU645G0004 DDU479G0295 DDU427G0003 DDU427G0008 DDU693G0269 DDU775G0242 DDU521G0084 DDU274G0337 DDU272G0188 DDU801G0051 DDU789G0007 DDU068G0016 DDU033G0016 DDU166G0010 DDU274G0362 DDU314G0220

RNA processing > organelle machinery > post-transcriptional gene expression regulation (20):
- DDU359G0022
- DDU801G0444
- DDU743G0215
- DDU613G0796
- DDU693G0051
- DDU840G0011
- DDU657G0005
- DDU430G0129
- DDU314G0415
- DDU801G0233
- DDU272G0275
- DDU780G0013
- DDU305G0001
- DDU666G0005
- DDU317G0005
- DDU168G0007
- DDU526G0143
- DDU166G0004
- DDU272G0134
- DDU556G1255
